# Glyoxylate and dicarboxylate metabolism - Methanosarcina mazei C16
KEGG pathway mmac00630
Organism: Methanosarcina mazei C16 (Prokaryotes > Archaea > Methanobacteriota > Methanosarcina)
The steps and any description are KEGG's general ones. This genome's genes are matched to them by orthology.
Class: Metabolism > Carbohydrate metabolism

Glyoxylate cycle (module M00012, partly present)
(1) Acetyl-CoA + Oxaloacetate <=> Citrate. Citrate + CoA <=> Acetyl-CoA + H2O + Oxaloacetate (R00351, EC 2.3.3.1). Catalysed by citrate synthase: MSMAC_3160.
(2) Citrate <=> cis-Aconitate. Citrate <=> cis-Aconitate + H2O (R01325, EC 4.2.1.3). Catalysed by aconitate hydratase: MSMAC_3159.
(3) cis-Aconitate <=> Isocitrate. Isocitrate <=> cis-Aconitate + H2O (R01900, EC 4.2.1.3). Catalysed by aconitate hydratase: MSMAC_3159.
(4) Isocitrate => Glyoxylate. Reaction R00479. No gene is listed for this step.
(5) Acetyl-CoA + Glyoxylate => (S)-Malate. Reaction R00472 or R00473 then R10612. No gene is listed for this step.
(6) (S)-Malate <=> Oxaloacetate. (S)-Malate + NAD+ <=> Oxaloacetate + NADH + H+ (R00342, EC 1.1.1.37). Catalysed by malate dehydrogenase: MSMAC_1705.

Further reactions
* Acetyl-CoA => Acetoacetyl-CoA. 2 Acetyl-CoA <=> CoA + Acetoacetyl-CoA (R00238, EC 2.3.1.9). Catalysed by acetyl-CoA C-acetyltransferase: MSMAC_0454.
* D-Ribulose 1,5-bisphosphate => 2-Phosphoglycolate + 3-Phospho-D-glycerate. D-Ribulose 1,5-bisphosphate + Oxygen <=> 3-Phospho-D-glycerate + 2-Phosphoglycolate (R03140, EC 4.1.1.39). Catalysed by ribulose-bisphosphate carboxylase large chain: MSMAC_0063.
* 2-Phosphoglycolate => Glycolate. 2-Phosphoglycolate + H2O <=> Glycolate + Orthophosphate (R01334, EC 3.1.3.18). Catalysed by phosphoglycolate phosphatase: MSMAC_2716; phosphoglycolate phosphatase: MSMAC_0837.
* Glycolate + Oxygen <=> Glyoxylate + Hydrogen peroxide (R00475, EC 1.1.3.15). Catalysed by glycolate dehydrogenase FAD-linked subunit: MSMAC_0024.
* Hydrogen peroxide => Oxygen. 2 Hydrogen peroxide <=> Oxygen + 2 H2O (R00009, EC 1.11.1.6). Catalysed by catalase: MSMAC_1690, MSMAC_2497, MSMAC_2309.
* Glycine => L-Serine. 5,10-Methylenetetrahydrofolate + Glycine + H2O <=> Tetrahydrofolate + L-Serine (R00945, EC 2.1.2.1). Catalysed by glycine hydroxymethyltransferase: MSMAC_0850.
* Glycolate => Glyoxylate. Glycolate + Acceptor <=> Glyoxylate + Reduced acceptor (R00476, EC 1.1.99.14). Catalysed by glycolate dehydrogenase FAD-linked subunit: MSMAC_0024.
* L-Glutamate => L-Glutamine. ATP + L-Glutamate + Ammonia <=> ADP + Orthophosphate + L-Glutamine (R00253, EC 6.3.1.2). Catalysed by glutamine synthetase: MSMAC_2845, MSMAC_0357.
* Acetate => Acetyl-CoA. ATP + Acetate + CoA <=> AMP + Diphosphate + Acetyl-CoA (R00235, EC 6.2.1.1). Catalysed by acetyl-CoA synthetase: MSMAC_2852.
* N-Formylderivatives => Formate. L-Formylkynurenine + H2O <=> Formate + L-Kynurenine (R01959, EC 3.5.1.9). Catalysed by arylformamidase: MSMAC_1224.
* meso-Tartaric acid <=> 2-Hydroxy-3-oxosuccinate. meso-Tartaric acid + NAD+ <=> 2-Hydroxy-3-oxosuccinate + NADH + H+ (R02545, EC 1.1.1.93). Catalysed by tartrate dehydrogenase/decarboxylase / D-malate dehydrogenase: MSMAC_3199.
* (R,R)-Tartaric acid <=> 2-Hydroxy-3-oxosuccinate. (R,R)-Tartaric acid + NAD+ <=> 2-Hydroxy-3-oxosuccinate + NADH + H+ (R06180, EC 1.1.1.93). Catalysed by tartrate dehydrogenase/decarboxylase / D-malate dehydrogenase: MSMAC_3199.

Modules complete in this genome
* Pentose bisphosphate pathway (nucleoside degradation), archaea, nucleoside/NMP => 3-PGA/glycerone phosphate (M00968)
